Gut microbiome atlas model msp_1020: Transport
Organism: unclassified Lachnospiraceae (metagenomic species pangenome msp_1020)
158 reactions.
The model file names no subsystems; reactions are grouped by the subsystem or pathway that their identifiers have in BiGG, VMH, KEGG or MetaCyc, so a group may be only a fragment of its pathway.

- Cl- [boundary] <-> Cl- [cytosol]. t_Cl, no gene assigned.
- Sulfate [boundary] <-> Sulfate [cytosol]. t_Sulfate, no gene assigned.
- Cu2+ [boundary] <-> Cu2+ [cytosol]. t_Cu2+, no gene assigned.
- Mg [boundary] <-> Mg [cytosol]. t_Mg, no gene assigned.
- Ca2+ [boundary] <-> Ca2+ [cytosol]. t_Ca2+, no gene assigned.
- NH3 [boundary] <-> NH3 [cytosol]. t_NH3, no gene assigned.
- H2O [boundary] <-> H2O [cytosol]. t_H2O, no gene assigned.
- Biomass [boundary] <-> Biomass [cytosol]. t_Biomass, no gene assigned.
- Butyrate [boundary] <-> Butyrate [cytosol]. t_Butyrate, no gene assigned.
- D-Lactate [boundary] <-> D-Lactate [cytosol]. t_D-Lactate, no gene assigned.
- Ethanol [boundary] <-> Ethanol [cytosol]. t_Ethanol, no gene assigned.
- Formate [boundary] <-> Formate [cytosol]. t_Formate, no gene assigned.
- H2 [boundary] <-> H2 [cytosol]. t_H2, no gene assigned.
- L-Lactate [boundary] <-> L-Lactate [cytosol]. t_L-Lactate, no gene assigned.
- Nitrite [boundary] <-> Nitrite [cytosol]. t_Nitrite, no gene assigned.
- Phosphate [boundary] <-> Phosphate [cytosol]. t_Phosphate, no gene assigned.
- Propionate [boundary] <-> Propionate [cytosol]. t_Propionate, no gene assigned.
- O2 [boundary] <-> O2 [cytosol]. t_O2, no gene assigned.
- D-Glucose [boundary] <-> D-Glucose [cytosol]. t_D-Glucose, no gene assigned.
- CO2 [boundary] <-> CO2 [cytosol]. t_CO2, no gene assigned.
- Acetate [boundary] <-> Acetate [cytosol]. t_Acetate, no gene assigned.
- Succinate [boundary] <-> Succinate [cytosol]. t_Succinate, no gene assigned.
- (S,S)-2,3-Butanediol [boundary] <-> (S,S)-2,3-Butanediol [cytosol]. t_(S,S)-2,3-Butanediol, no gene assigned.
- H2S [boundary] <-> H2S [cytosol]. t_H2S, no gene assigned.
- Fe2+ [boundary] <-> Fe2+ [cytosol]. t_Fe2, no gene assigned.
- fe3 [boundary] <-> fe3 [cytosol]. t_fe3, no gene assigned.
- Acetaldehyde [boundary] <-> Acetaldehyde [cytosol]. t_Acetaldehyde, no gene assigned.
- Adenosine [boundary] <-> Adenosine [cytosol]. t_Adenosine, no gene assigned.
- Allantoin [boundary] <-> Allantoin [cytosol]. t_Allantoin, no gene assigned.
- AMP [boundary] <-> AMP [cytosol]. t_AMP, no gene assigned.
- Amylotriose [boundary] <-> Amylotriose [cytosol]. t_Amylotriose, no gene assigned.
- BIOT [boundary] <-> BIOT [cytosol]. t_BIOT, no gene assigned.
- Cytidine [boundary] <-> Cytidine [cytosol]. t_Cytidine, no gene assigned.
- Cytosine [boundary] <-> Cytosine [cytosol]. t_Cytosine, no gene assigned.
- D-Alanine [boundary] <-> D-Alanine [cytosol]. t_DAlanine, no gene assigned.
- Deoxyadenosine [boundary] <-> Deoxyadenosine [cytosol]. t_Deoxyadenosine, no gene assigned.
- Deoxycytidine [boundary] <-> Deoxycytidine [cytosol]. t_Deoxycytidine, no gene assigned.
- Deoxyguanosine [boundary] <-> Deoxyguanosine [cytosol]. t_Deoxyguanosine, no gene assigned.
- Deoxyinosine [boundary] <-> Deoxyinosine [cytosol]. t_Deoxyinosine, no gene assigned.
- Deoxyuridine [boundary] <-> Deoxyuridine [cytosol]. t_Deoxyuridine, no gene assigned.
- D-Ribose [boundary] <-> D-Ribose [cytosol]. t_DRibose, no gene assigned.
- D-Serine [boundary] <-> D-Serine [cytosol]. t_DSerine, no gene assigned.
- Glycerol [boundary] <-> Glycerol [cytosol]. t_Glycerol, no gene assigned.
- GSH [boundary] <-> GSH [cytosol]. t_GSH, no gene assigned.
- Guanine [boundary] <-> Guanine [cytosol]. t_Guanine, no gene assigned.
- H2S2O3 [boundary] <-> H2S2O3 [cytosol]. t_H2S2O3, no gene assigned.
- Heme [boundary] <-> Heme [cytosol]. t_Heme, no gene assigned.
- Homocysteine [boundary] <-> Homocysteine [cytosol]. t_Homocysteine, no gene assigned.
- HYXN [boundary] <-> HYXN [cytosol]. t_HYXN, no gene assigned.
- Inosine [boundary] <-> Inosine [cytosol]. t_Inosine, no gene assigned.
- LACT [boundary] <-> LACT [cytosol]. t_LACT, no gene assigned.
- L-Alanine [boundary] <-> L-Alanine [cytosol]. t_LAlanine, no gene assigned.
- L-Arabinose [boundary] <-> L-Arabinose [cytosol]. t_LArabinose, no gene assigned.
- L-Arginine [boundary] <-> L-Arginine [cytosol]. t_LArginine, no gene assigned.
- L-Asparagine [boundary] <-> L-Asparagine [cytosol]. t_LAsparagine, no gene assigned.
- L-Aspartate [boundary] <-> L-Aspartate [cytosol]. t_LAspartate, no gene assigned.
- L-Cysteine [boundary] <-> L-Cysteine [cytosol]. t_LCysteine, no gene assigned.
- L-Glutamate [boundary] <-> L-Glutamate [cytosol]. t_LGlutamate, no gene assigned.
- L-Glutamine [boundary] <-> L-Glutamine [cytosol]. t_LGlutamine, no gene assigned.
- L-Histidine [boundary] <-> L-Histidine [cytosol]. t_LHistidine, no gene assigned.
- L-Inositol [boundary] <-> L-Inositol [cytosol]. t_LInositol, no gene assigned.
- L-Isoleucine [boundary] <-> L-Isoleucine [cytosol]. t_LIsoleucine, no gene assigned.
- L-Leucine [boundary] <-> L-Leucine [cytosol]. t_LLeucine, no gene assigned.
- L-Lysine [boundary] <-> L-Lysine [cytosol]. t_LLysine, no gene assigned.
- L-Methionine [boundary] <-> L-Methionine [cytosol]. t_LMethionine, no gene assigned.
- L-Phenylalanine [boundary] <-> L-Phenylalanine [cytosol]. t_LPhenylalanine, no gene assigned.
- L-Threonine [boundary] <-> L-Threonine [cytosol]. t_LThreonine, no gene assigned.
- L-Tryptophan [boundary] <-> L-Tryptophan [cytosol]. t_LTryptophan, no gene assigned.
- L-Tyrosine [boundary] <-> L-Tyrosine [cytosol]. t_LTyrosine, no gene assigned.
- L-Valine [boundary] <-> L-Valine [cytosol]. t_LValine, no gene assigned.
- Maltose [boundary] <-> Maltose [cytosol]. t_Maltose, no gene assigned.
- Niacin [boundary] <-> Niacin [cytosol]. t_Niacin, no gene assigned.
- Ornithine [boundary] <-> Ornithine [cytosol]. t_Ornithine, no gene assigned.
- PPi [boundary] <-> PPi [cytosol]. t_PPi, no gene assigned.
- XAN [boundary] <-> XAN [cytosol]. t_XAN, no gene assigned.
- (R)-3-Hydroxybutanoate [boundary] <-> (R)-3-Hydroxybutanoate [cytosol]. t_(R)3Hydroxybutanoate, no gene assigned.
- 1,3-Propanediol [boundary] <-> 1,3-Propanediol [cytosol]. t_1,3Propanediol, no gene assigned.
- 5'-Deoxyadenosine [boundary] <-> 5'-Deoxyadenosine [cytosol]. t_5Deoxyadenosine, no gene assigned.
- Acetoacetate [boundary] <-> Acetoacetate [cytosol]. t_Acetoacetate, no gene assigned.
- Calomide [boundary] <-> Calomide [cytosol]. t_Calomide, no gene assigned.
- Cbl [boundary] <-> Cbl [cytosol]. t_Cbl, no gene assigned.
- Citrate [boundary] <-> Citrate [cytosol]. t_Citrate, no gene assigned.
- Cys-Gly [boundary] <-> Cys-Gly [cytosol]. t_CysGly, no gene assigned.
- Glycine [boundary] <-> Glycine [cytosol]. t_Glycine, no gene assigned.
- Glycolaldehyde [boundary] <-> Glycolaldehyde [cytosol]. t_Glycolaldehyde, no gene assigned.
- L-Proline [boundary] <-> L-Proline [cytosol]. t_LProline, no gene assigned.
- Maltohexaose [boundary] <-> Maltohexaose [cytosol]. t_Maltohexaose, no gene assigned.
- Methanol [boundary] <-> Methanol [cytosol]. t_Methanol, no gene assigned.
- N-Acetyl-D-glucosamine [boundary] <-> N-Acetyl-D-glucosamine [cytosol]. t_NAcetylDglucosamine, no gene assigned.
- PM [boundary] <-> PM [cytosol]. t_PM, no gene assigned.
- Putrescine [boundary] <-> Putrescine [cytosol]. t_Putrescine, no gene assigned.
- Pyridoxal [boundary] <-> Pyridoxal [cytosol]. t_Pyridoxal, no gene assigned.
- Riboflavin [boundary] <-> Riboflavin [cytosol]. t_Riboflavin, no gene assigned.
- Sorbitol [boundary] <-> Sorbitol [cytosol]. t_Sorbitol, no gene assigned.
- Spermidine [boundary] <-> Spermidine [cytosol]. t_Spermidine, no gene assigned.
- Sucrose [boundary] <-> Sucrose [cytosol]. t_Sucrose, no gene assigned.
- Taurine [boundary] <-> Taurine [cytosol]. t_Taurine, no gene assigned.
- Thiamin [boundary] <-> Thiamin [cytosol]. t_Thiamin, no gene assigned.
- Thymidine [boundary] <-> Thymidine [cytosol]. t_Thymidine, no gene assigned.
- Uracil [boundary] <-> Uracil [cytosol]. t_Uracil, no gene assigned.
- Uridine [boundary] <-> Uridine [cytosol]. t_Uridine, no gene assigned.
- Mn2+ [boundary] <-> Mn2+ [cytosol]. t_Mn2+, no gene assigned.
- Fumarate [boundary] <-> Fumarate [cytosol]. t_Fumarate, no gene assigned.
- Oxidized glutathione [boundary] <-> Oxidized glutathione [cytosol]. t_Oxidized glutathione, no gene assigned.
- Adenine [boundary] <-> Adenine [cytosol]. t_Adenine, no gene assigned.
- Nicotinamide [boundary] <-> Nicotinamide [cytosol]. t_Nicotinamide, no gene assigned.
- 4-Hydroxybenzoate [boundary] <-> 4-Hydroxybenzoate [cytosol]. t_4-Hydroxybenzoate, no gene assigned.
- Co2+ [boundary] <-> Co2+ [cytosol]. t_Co2+, no gene assigned.
- D-Glutamate [boundary] <-> D-Glutamate [cytosol]. t_D-Glutamate, no gene assigned.
- Chorismate [boundary] <-> Chorismate [cytosol]. t_Chorismate, no gene assigned.
- Folate [boundary] <-> Folate [cytosol]. t_Folate, no gene assigned.
- N-Acetyl-D-mannosamine [boundary] <-> N-Acetyl-D-mannosamine [cytosol]. t_N-Acetyl-D-mannosamine, no gene assigned.
- Siroheme [boundary] <-> Siroheme [cytosol]. t_Siroheme, no gene assigned.
- Selenate [boundary] <-> Selenate [cytosol]. t_Selenate, no gene assigned.
- Menaquinone 7 [boundary] <-> Menaquinone 7 [cytosol]. t_Menaquinone 7, no gene assigned.
- NADH [cytosol] + 5 H+ [cytosol] + Menaquinone 7 [cytosol] -> NAD [cytosol] + mql7 [cytosol] + 4 H+ [extracellularC]. NADH dehydrogenase (menaquinone-7 & 4 protons) (EC 1.6.5.3), no gene assigned.
- NADH [cytosol] + 3 H+ [cytosol] + Menaquinone 7 [cytosol] -> NAD [cytosol] + mql7 [cytosol] + 2 H+ [extracellularC]. NADH dehydrogenase (Menaquinone 7 & 2 protons), no gene assigned.
- 2-Demethylmenaquinone 8 [boundary] <-> 2-Demethylmenaquinone 8 [cytosol]. t_2-Demethylmenaquinone 8, no gene assigned.
- NADH [cytosol] + 2-Demethylmenaquinone 8 [cytosol] + H+ [extracellularC] -> NAD [cytosol] + 2-Demethylmenaquinol 8 [cytosol]. NADH dehydrogenase (demethylmenaquinone-8 & 3 protons) (periplasm) (EC 1.6.5.3), no gene assigned.
- NADH [cytosol] + 3.8 H+ [cytosol] + 2-Demethylmenaquinone 8 [cytosol] -> NAD [cytosol] + 2-Demethylmenaquinol 8 [cytosol] + 2.8 H+ [extracellularC]. NADH dehydrogenase (demethylmenaquinone-8 & 2.8 protons) (EC 1.6.5.3), no gene assigned.
- Menaquinone 8 [boundary] <-> Menaquinone 8 [cytosol]. t_Menaquinone 8, no gene assigned.
- NADH [cytosol] + 4 H+ [cytosol] + Menaquinone 8 [cytosol] -> NAD [cytosol] + Menaquinol 8 [cytosol] + 3 H+ [extracellularC]. NADH dehydrogenase (menaquinone-8 & 3 protons) (periplasm) (EC 1.6.5.3), no gene assigned.
- NADH [cytosol] + 3 H+ [cytosol] + Menaquinone 8 [cytosol] -> NAD [cytosol] + Menaquinol 8 [cytosol] + 2 H+ [extracellularC]. NADH dehydrogenase (menaquinone-8 & 2 protons) (EC 1.6.5.3), no gene assigned.
- Ubiquinone-8 [boundary] <-> Ubiquinone-8 [cytosol]. t_Ubiquinone-8, no gene assigned.
- 2-Oxobutyrate [boundary] <-> 2-Oxobutyrate [cytosol]. t_2-Oxobutyrate, no gene assigned.
- 3MOP [boundary] <-> 3MOP [cytosol]. t_3MOP, no gene assigned.
- ABEE [boundary] <-> ABEE [cytosol]. t_ABEE, no gene assigned.
- Neu5Ac [boundary] <-> Neu5Ac [cytosol]. t_Neu5Ac, no gene assigned.
- Glycerol-3-phosphate [boundary] <-> Glycerol-3-phosphate [cytosol]. t_Glycerol-3-phosphate, no gene assigned.
- H+ [boundary] <-> H+ [cytosol]. t_H+, no gene assigned.
- indol [boundary] <-> indol [cytosol]. t_indol, no gene assigned.
- Nicotinamide ribonucleotide [boundary] <-> Nicotinamide ribonucleotide [cytosol]. t_Nicotinamide ribonucleotide, no gene assigned.
- PAN [boundary] <-> PAN [cytosol]. t_PAN, no gene assigned.
- Pyridoxal phosphate [boundary] <-> Pyridoxal phosphate [cytosol]. t_Pyridoxal phosphate, no gene assigned.
- Zn2+ [boundary] <-> Zn2+ [cytosol]. t_Zn2+, no gene assigned.
- 1,2-Diacyl-sn-glycerol dioctadecanoyl [boundary] <-> 1,2-Diacyl-sn-glycerol dioctadecanoyl [cytosol]. t_1,2-Diacyl-sn-glycerol dioctadecanoyl, no gene assigned.
- meso-2,6-Diaminopimelate [boundary] <-> meso-2,6-Diaminopimelate [cytosol]. t_meso-2,6-Diaminopimelate, no gene assigned.
- L-Serine [boundary] <-> L-Serine [cytosol]. t_L-Serine, no gene assigned.
- D-Fructose [boundary] <-> D-Fructose [cytosol]. t_D-Fructose, no gene assigned.
- D-Mannose [boundary] <-> D-Mannose [cytosol]. t_D-Mannose, no gene assigned.
- Oxalate [boundary] <-> Oxalate [cytosol]. t_Oxalate, no gene assigned.
- beta D-Galactose [boundary] <-> beta D-Galactose [cytosol]. t_beta D-Galactose, no gene assigned.
- L-Fucose [boundary] <-> L-Fucose [cytosol]. t_L-Fucose, no gene assigned.
- Arabinan [boundary] <-> Arabinan [cytosol]. t_Arabinan, no gene assigned.
- Starch [boundary] <-> Starch [cytosol]. t_Starch, no gene assigned.
- octanoate [boundary] <-> octanoate [cytosol]. t_octanoate, no gene assigned.
- Melibiose [boundary] <-> Melibiose [cytosol]. t_Melibiose, no gene assigned.
- Amylose [boundary] <-> Amylose [cytosol]. t_Amylose, no gene assigned.
- Melitose [boundary] <-> Melitose [cytosol]. t_Raffinose_Melitose, no gene assigned.
- Isovaleric acid [boundary] <-> Isovaleric acid [cytosol]. t_Isovaleric_acid, no gene assigned.
- H2O2 [boundary] <-> H2O2 [cytosol]. t_H2O2, no gene assigned.
- NO [boundary] <-> NO [cytosol]. t_Nitric_oxide, no gene assigned.
- NADH [cytosol] + 4 H+ [cytosol] + Ubiquinone-8 [cytosol] -> NAD [cytosol] + Ubiquinol-8 [cytosol] + 3 H+ [extracellularC]. NADH dehydrogenase (ubiquinone-8 & 3 protons) (periplasm) (EC 1.6.5.3), no gene assigned.
- QH2 [cytosol] -> Q [cytosol] + 2 H+ [extracellularC]. NADH:ubiquinone oxidoreductase (EC 1.6.5.3, 1.6.99.3), no gene assigned.
- NADH [cytosol] + 5 H+ [cytosol] + Ubiquinone-8 [cytosol] -> NAD [cytosol] + Ubiquinol-8 [cytosol] + 4 H+ [extracellularC]. NADH dehydrogenase (ubiquinone-8 & 4 protons) (EC 1.6.5.3), no gene assigned.
- NADH [cytosol] + 5 H+ [cytosol] + methylmenaquinone 7 [cytosol] -> NAD [cytosol] + methymenaquinol 7 [cytosol] + 4 H+ [extracellularC]. NADH dehydrogenase (methylmenaquinone-7 & 4 protons) (EC 1.6.5.3), no gene assigned.
- NADH [cytosol] + 4.5 H+ [cytosol] + Ubiquinone-8 [cytosol] -> NAD [cytosol] + Ubiquinol-8 [cytosol] + 3.5 H+ [extracellularC]. NADH dehydrogenase (ubiquinone-8 & 3.5 protons) (EC 1.6.5.3), no gene assigned.
- Sulfite [boundary] <-> Sulfite [cytosol]. t_Sulfite, no gene assigned.